# Cd44
Organism: Rattus norvegicus (translated from human by orthology)
Modification: phosphorylation
Evidence: text mining, prediction, high-throughput screens or automatic expansion of pathway diagrams; not curated as such by hand; the effect may be indirect

Proteins and sites reported downstream:
Gsk3b: Ser9 [Sparser; PMID 25979842]
Nos3: Ser1176 [REACH; PMID 34380333]
Ptk2: Tyr576 [Sparser; PMID 16293639]